# RNA processing > RNA modification > N6-threonylcarbamoylation > KEOPS/EKC threonylcarbamoyl-AMP synthase complex

Organism: Aquilegia oxysepala
Source: MapMan bin assignment (PLAZA 5.0)

RNA processing > RNA modification > N6-threonylcarbamoylation > KEOPS/EKC threonylcarbamoyl-AMP synthase complex > component KAE1 (2):
Aqoxy1G02652, Aqoxy2G03656

RNA processing > RNA modification > N6-threonylcarbamoylation > KEOPS/EKC threonylcarbamoyl-AMP synthase complex > component BUD32 (1):
Aqoxy2G03435

RNA processing > RNA modification > N6-threonylcarbamoylation > KEOPS/EKC threonylcarbamoyl-AMP synthase complex > component CGI121 (1):
Aqoxy5G01240

RNA processing > RNA modification > N6-threonylcarbamoylation > KEOPS/EKC threonylcarbamoyl-AMP synthase complex > component PCC1 (2):
Aqoxy3G03743 Aqoxy5G04246

Identifier: 16.5.2.2
Parent bin: RNA processing > RNA modification > N6-threonylcarbamoylation
Child terms with annotated genes: RNA processing > RNA modification > N6-threonylcarbamoylation > KEOPS/EKC threonylcarbamoyl-AMP synthase complex > component KAE1 (2); RNA processing > RNA modification > N6-threonylcarbamoylation > KEOPS/EKC threonylcarbamoyl-AMP synthase complex > component BUD32 (1); RNA processing > RNA modification > N6-threonylcarbamoylation > KEOPS/EKC threonylcarbamoyl-AMP synthase complex > component CGI121 (1); RNA processing > RNA modification > N6-threonylcarbamoylation > KEOPS/EKC threonylcarbamoyl-AMP synthase complex > component PCC1 (2)
